LPS core biosynthesis in Stenotrophomonas maltophilia K279a

Class: Bacterial outer membrane biogenesis. Proteins placed by automatic annotation (unreviewed entries).

Member: lipid IVA 3-deoxy-D-manno-octulosonic acid transferase (EC 2.4.99.12). Genes: kdtA (Smlt3930, B2FTS7)
  lipid IVA (E. coli) + CMP-3-deoxy-beta-D-manno-octulosonate = alpha-Kdo-(2->6)-lipid IVA (E. coli) + CMP + H(+) [RHEA:28066]
